Organism: Pseudomonas graminis. Proteins placed by automatic annotation (unreviewed entries).

Member: anhydro-N-acetylmuramic acid kinase (EC 2.7.1.170). Genes: anmK (FX982_01069, A0A6M8MIR6)
  1,6-anhydro-N-acetyl-beta-muramate + ATP + H2O = N-acetyl-D-muramate 6-phosphate + ADP + H(+) [RHEA:24952]
Member: UDP-N-acetylmuramate L-alanyl-gamma-D-glutamyl-meso-2,6-diaminoheptanedioate ligase (EC 6.3.2.45). Genes: mpl (FX982_00954, A0A6M8MS95)
  UDP-N-acetyl-alpha-D-muramate + L-alanyl-gamma-D-glutamyl-meso-2,6-diaminopimelate + ATP = UDP-N-acetyl-alpha-D-muramoyl-L-alanyl-gamma-D-glutamyl-meso-2,6-diaminopimelate + ADP + phosphate + H(+) [RHEA:29563]
Other members. Genes: nagZ (FX982_04573, A0A6M8MRH4)

Pathway: peptidoglycan recycling (cell wall biogenesis) in Pseudomonas graminis.
